Valine, leucine and isoleucine biosynthesis in Mycobacteroides saopaulense
Subsystem of 1578165.6 (emmamglass/ProbioticsAndWomensHealth), a genome-scale metabolic model of Mycobacteroides saopaulense. It holds 17 reactions and 11 genes.
The model file names no subsystems; reactions are grouped by the subsystem or pathway that their identifiers have in BiGG, VMH, KEGG or MetaCyc, so a group may be only a fragment of its pathway.
Identifiers like msao:MYCSP_15150 are KEGG genes, often of other species, which seem to stand in for this genome's matching genes.

1. (S)-2-acetolactate pyruvate-lyase (carboxylating), EC 2.2.1.6, 4.1.3.18
   2 Pyruvate + H+ => CO2 + (2S)-2-hydroxy-2-methyl-3-oxobutanoate  (cytosol)
   Genes: msao:MYCSP_15150 or msao:MYCSP_09275 or msao:MYCSP_15145

2. (R)-2,3-Dihydroxy-3-methylbutanoate:NADP+ oxidoreductase (isomerizing), EC 1.1.1.86
   NADPH + H+ + (2S)-2-hydroxy-2-methyl-3-oxobutanoate <=> (2R)-2,3-dihydroxy-3-methylbutanoate + NADP  (cytosol)
   Genes: msao:MYCSP_15140

3. (R)-2,3-Dihydroxy-3-methylbutanoate hydro-lyase, EC 4.2.1.9
   (2R)-2,3-dihydroxy-3-methylbutanoate => H2O + 3-Methyl-2-oxobutanoate  (cytosol)
   Genes: msao:MYCSP_21165

4. 2-Isopropylmalate Synthase, EC 2.3.3.13, 4.1.3.12
   3-Methyl-2-oxobutanoate + H2O + Acetyl-CoA => 2-Isopropylmalate + CoA + H+  (cytosol)
   Genes: amyc:CU254_34050 or mste:MSTE_00296

5. Isopropylmalate Isomerase, EC 4.2.1.33
   2-Isopropylmalate <=> 2-Isopropylmaleate + H2O  (cytosol)
   Genes: msao:MYCSP_15010 or msao:MYCSP_15005

6. Isopropylmalate Isomerase, EC 4.2.1.33
   3-Isopropylmalate <=> H2O + 2-Isopropylmaleate  (cytosol)
   Genes: msao:MYCSP_15010 or msao:MYCSP_15005

7. Valine--Pyruvate Aminotransferase, EC 2.6.1.66
   Pyruvate + L-Valine <=> L-Alanine + 3-Methyl-2-oxobutanoate  (cytosol)
   Genes: msao:MYCSP_20205

8. (S)-2-Acetolactate methylmutase, EC 1.1.1.86, 5.4.99.3
   (2S)-2-hydroxy-2-methyl-3-oxobutanoate <=> 2-Oxo-3-hydroxyisovalerate  (cytosol)
   Genes: msao:MYCSP_15140

9. (R)-2,3-Dihydroxy-3-methylbutanoate:NADP+ oxidoreductase, EC 1.1.1.86
   NADP + 2,3-Dihydroxy-isovalerate <=> NADPH + H+ + 2-Oxo-3-hydroxyisovalerate  (cytosol)
   Genes: msao:MYCSP_15140

10. (R)-2,3-Dihydroxy-3-methylpentanoate:NADP+ oxidoreductase, EC 1.1.1.86
   2,3-Dihydroxy-3-methylvalerate + NADP <=> NADPH + H+ + (R)-3-Hydroxy-3-methyl-2-oxopentanoate  (cytosol)
   Genes: msao:MYCSP_15140

11. (S)-2-Aceto-2-hydroxybutanoate:NADP+ oxidoreductase (isomerizing), EC 1.1.1.86, 5.4.99.3
   2-Aceto-2-hydroxybutanoate <=> (R)-3-Hydroxy-3-methyl-2-oxopentanoate  (cytosol)
   Genes: msao:MYCSP_15140

12. (R)-2-Methylmalate Hydro-Lyase, EC 4.2.1.35
   D-Citramalate <=> H2O + Citraconate  (cytosol)
   Genes: msao:MYCSP_15010 or msao:MYCSP_15005

13. 2-methylmaleate hydratase
   Citraconate + H2O <=> D-erythro-3-Methylmalate  (cytosol)
   Genes: msao:MYCSP_15010 or msao:MYCSP_15005

14. (2R,3S)-3-methylmalate:NAD+ oxidoreductase, EC 1.1.1.85
   NAD + D-erythro-3-Methylmalate => NADH + CO2 + 2-Oxobutyrate  (cytosol)
   Genes: msao:MYCSP_15065

15. Acetolactate Synthase, EC 2.2.1.6
   Pyruvate + H+ + 2-Oxobutyrate <=> CO2 + 2-Aceto-2-hydroxybutanoate  (cytosol)
   Genes: msao:MYCSP_15150 or msao:MYCSP_09275 or msao:MYCSP_15145

16. Dihydroxy-Acid Dehydratase, EC 4.2.1.9
   2,3-Dihydroxy-3-methylvalerate => H2O + 3MOP  (cytosol)
   Genes: msao:MYCSP_21165

17. (2R,3S)-3-isopropylmalate:NAD+ oxidoreductase, EC 1.1.1.85
   NAD + 3-Isopropylmalate <=> 2-isopropyl-3-oxosuccinate + NADH + H+  (cytosol)
   Genes: msao:MYCSP_15065